Phosphonate and phosphinate metabolism - Erigeron canadensis (horseweed)
KEGG pathway ecad00440
Organism: Erigeron canadensis (horseweed) (Eukaryotes > Plants > Eudicots > Daisy family)
Projected from a reference pathway through KEGG orthologs, so not all of it need apply to this organism.
Class: Metabolism > Metabolism of other amino acids

Natural products containing carbon-phosphorous bonds, so-called C-P compounds, are derivatives of phosphonate and phosphinate with substitution of alkyl group for hydrogen of phosphorus-hydrogen bonds. C-P compounds have been found in many organisms, but only protists and bacteria, mostly Actinobacteria, have biosynthetic capacity. A common reaction in the biosynthetic pathway is C-P bond forming reaction from phosphoenolpyruvate (PEP) to phosphonopyruvate (PnPy) catalyzed by PEP phosphomutase. 2-Aminoethylphosphonate (AEP) is the most abundant C-P compound in the natural world. AEP derivatives include phosphonoprotein, phosphonoglycan, and phosphonolipid. Other known C-P compounds are bioactive substances used in medicine (antibiotics) and agriculture (herbicide) such as fosfomycin, FR-33289, rhizocticin, and bialaphos.

## Reactions
- 2-Aminoethylphosphonate => CMP-2-aminoethylphosphonate. CTP + 2-Aminoethylphosphonate <=> Diphosphate + CMP-2-aminoethylphosphonate (R04247, EC 2.7.7.14). Catalysed by ethanolamine-phosphate cytidylyltransferase: 122596560, 122599239, 122606959.
- CMP-2-aminoethylphosphonate => Diacylglyceryl-2-aminoethylphosphonate. CMP-2-aminoethylphosphonate + 1,2-Diacyl-sn-glycerol <=> CMP + Diacylglyceryl-2-aminoethylphosphonate (R04920, EC 2.7.8.1). Catalysed by ethanolaminephosphotransferase: 122584909, 122586665, 122603362.
- N-Trimethyl-2-aminoethylphosphonate => CMP-N-trimethyl-2-aminoethylphosphonate. CTP + N-Trimethyl-2-aminoethylphosphonate <=> Diphosphate + CMP-N-trimethyl-2-aminoethylphosphonate (R02590, EC 2.7.7.15). Catalysed by choline-phosphate cytidylyltransferase: 122582980, 122603163.
